# Phenylalanine, tyrosine and tryptophan biosynthesis - Taurinivorans muris
KEGG pathway tmur00400
Organism: Taurinivorans muris (Prokaryotes > Bacteria > Thermodesulfobacteriota > Taurinivorans)
The steps and any description are KEGG's general ones. This genome's genes are matched to them by orthology.
Class: Metabolism > Amino acid metabolism

[Shikimate pathway, phosphoenolpyruvate + erythrose-4P => chorismate (module M00022, partly present)]
1. Phosphoenolpyruvate + D-Erythrose 4-phosphate => 2-Dehydro-3-deoxy-D-arabino-heptonate 7-phosphate. Reaction R01826. No gene is listed for this step.
2. 2-Dehydro-3-deoxy-D-arabino-heptonate 7-phosphate => 3-Dehydroquinate. Reaction R03083. No gene is listed for this step.
3. 3-Dehydroquinate <=> 3-Dehydroshikimate. 3-Dehydroquinate <=> 3-Dehydroshikimate + H2O (R03084, EC 4.2.1.10). Catalysed by 3-dehydroquinate dehydratase I: aroD (JBF11_02810); 3-dehydroquinate dehydratase II: JBF11_07645.
4. 3-Dehydroshikimate <=> Shikimate. Reaction R02413. No gene is listed for this step.
5. Shikimate => Shikimate 3-phosphate. ATP + Shikimate <=> ADP + Shikimate 3-phosphate (R02412, EC 2.7.1.71). Catalysed by shikimate kinase: JBF11_00210, JBF11_04045.
6. Shikimate 3-phosphate <=> 5-O-(1-Carboxyvinyl)-3-phosphoshikimate. Phosphoenolpyruvate + Shikimate 3-phosphate <=> Orthophosphate + 5-O-(1-Carboxyvinyl)-3-phosphoshikimate (R03460, EC 2.5.1.19). Catalysed by 3-phosphoshikimate 1-carboxyvinyltransferase: JBF11_01885.
7. 5-O-(1-Carboxyvinyl)-3-phosphoshikimate => Chorismate. 5-O-(1-Carboxyvinyl)-3-phosphoshikimate <=> Chorismate + Orthophosphate (R01714, EC 4.2.3.5). Catalysed by chorismate synthase: aroC (JBF11_04040).

[Tyrosine biosynthesis, chorismate => HPP => tyrosine (module M00025, partly present)]
1. Chorismate <=> Prephenate (R01715, EC 5.4.99.5). Catalysed by chorismate mutase / prephenate dehydratase: JBF11_09515.
2. Prephenate <=> 3-(4-Hydroxyphenyl)pyruvate. Prephenate + NAD+ <=> 3-(4-Hydroxyphenyl)pyruvate + CO2 + NADH + H+ (R01728, EC 1.3.1.12). Catalysed by prephenate dehydrogenase: JBF11_01880.
3. 3-(4-Hydroxyphenyl)pyruvate <=> L-Tyrosine. L-Tyrosine + 2-Oxoglutarate <=> 3-(4-Hydroxyphenyl)pyruvate + L-Glutamate (R00734, EC 2.6.1.1). Catalysed by aspartate aminotransferase: JBF11_00370; aspartate aminotransferase: JBF11_02855.

[Further reactions]
Indoleglycerol phosphate <=> L-Tryptophan. L-Serine + Indoleglycerol phosphate <=> L-Tryptophan + D-Glyceraldehyde 3-phosphate + H2O (R02722, EC 4.2.1.20). Catalysed by tryptophan synthase beta chain: trpB (JBF11_05745).
Prephenate => Phenylpyruvate. Prephenate <=> Phenylpyruvate + H2O + CO2 (R01373, EC 4.2.1.51). Catalysed by chorismate mutase / prephenate dehydratase: JBF11_09515.
Phenylpyruvate <=> L-Phenylalanine. L-Phenylalanine + 2-Oxoglutarate <=> Phenylpyruvate + L-Glutamate (R00694, EC 2.6.1.1). Catalysed by aspartate aminotransferase: JBF11_00370; aspartate aminotransferase: JBF11_02855.
L-Arogenate => L-Phenylalanine. L-Arogenate <=> L-Phenylalanine + H2O + CO2 (R00691, EC 4.2.1.51). Catalysed by chorismate mutase / prephenate dehydratase: JBF11_09515.
Indoleglycerol phosphate <=> Indole. Indoleglycerol phosphate <=> Indole + D-Glyceraldehyde 3-phosphate (R02340, EC 4.2.1.20). Catalysed by tryptophan synthase beta chain: trpB.
Indole => L-Tryptophan. L-Serine + Indole <=> L-Tryptophan + H2O (R00674, EC 4.2.1.20). Catalysed by tryptophan synthase beta chain: trpB.
6-Deoxy-5-ketofructose 1-phosphate + L-Aspartate 4-semialdehyde => 2-Amino-3,7-dideoxy-D-threo-hept-6-ulosonic acid. L-Aspartate 4-semialdehyde + 6-Deoxy-5-ketofructose 1-phosphate <=> 2-Amino-3,7-dideoxy-D-threo-hept-6-ulosonic acid + Hydroxypyruvaldehyde phosphate (R08568, EC 2.2.1.10). Catalysed by fructose-bisphosphate aldolase / 2-amino-3,7-dideoxy-D-threo-hept-6-ulosonate synthase: JBF11_09505.
2-Amino-3,7-dideoxy-D-threo-hept-6-ulosonic acid => 3-Dehydroquinate. 2-Amino-3,7-dideoxy-D-threo-hept-6-ulosonic acid + H2O + NAD+ <=> 3-Dehydroquinate + Ammonia + NADH + H+ (R08569, EC 1.4.1.24). Catalysed by 3-dehydroquinate synthase II: JBF11_09510.
